Organism: Mimulus guttatus
Source: MguttatusCyc enzyme list, placed on PMN pathways by enzyme name (computationally predicted pathway/genome database)

Reaction steps:
1. polyvinyl alcohol(n) + 2n oxidized c-type cytochrome => oxidized polyvinyl alcohol(n) + 2n reduced c-type cytochrome + 2n H+ (EC 1.1.2.6)
   enzyme: polyvinyl alcohol dehydrogenase, encoded by Migut.L01325, Migut.L01326, Migut.L01327, Migut.H00901
2. oxidized polyvinyl alcohol(n) + H2O => oxidized polyvinyl alcohol(n) + acetate
   no enzyme is linked to this step in the database

Genes (4): Migut.L01325, Migut.L01326, Migut.L01327, Migut.H00901

Pathway name: polyvinyl alcohol degradation

Identifier: PWY-6464
Pathway class: Alcohol Degradation
Evidence in the reference record: computational

Summary (from the reference record of this pathway):
Summary from MetaCyc:

Polyvinyl alcohol (PVA) is a water-soluble synthetic polymer that is used in paper and textile mills and in copolymers as a biodegradable segment. PVA is the only xenobiotic carbon-chain polymer that is known to be biodegradable at high molecular weights [PMID 16804170]. The pathway for its degradation has been studied in several organisms, including Brevundimonas vesicularis [PMID 820265], Alcaligenes faecalis, Pseudomonas sp. strain VM15C [PMID 16347841, 10746768] and Sphingopyxis sp. 113P3 [PMID 15817792].

The major route of polyvinyl alcohol(n) degradation involves its importation into the periplasm, where it is oxidized by polyvinyl alcohol dehydrogenase (cytochrome) to oxidized polyvinyl alcohol(n), which is then hydrolyzed by oxidized polyvinylalcohol hydrolase, releasing acetate monomers. A PVA oxidase enzyme has also been reported n earlier works [PMID 16346065, 16346711]. However, it is not clear whether this enzyme actually exists.

PVA dehydrogenase enzymes have been purified from several organisms including Sphingopyxis sp. 113P3, and all appear to be quinohaemoprotein that contain pyrroloquinoline quinone. The enzymes show a somewhat broad substrate specificity with 1, 3-diols, although PVA is the most favorable substrate.

The genes encoding these enzymes have been cloned from several organisms [PMID 16804170, 8782398, 10746768, 15817792]. In addition, the gene encoding the native cytochrome c from Sphingopyxis sp. 113P3 has been cloned and expressed in Escherichia coli. The recombinant cytochrome c was fully reduced by PVA when coupled with a catalytic amount of the recombinant PVA dehydrogenase, suggesting that the cytochrome c is the physiological primary electron acceptor for the enzyme and that PVA dehydrogenation is linked with the respiratory chain in Sphingopyxis sp. 113P3 [PMID 18343342].

In Sphingopyxis sp. 113P3 the genes encoding oxidized polyvinylalcohol hydrolase (G-11879), polyvinyl alcohol dehydrogenase (cytochrome) (G-11878) and cytochrome c (cytC) are located in a single operon on a megaplasmid. The operon is constitutively expressed, although expression is enhanced by PVA [PMID 18214469].
